Organism: Oryza sativa ssp. indica
Source: MapMan bin assignment (PLAZA 5.0)

Genes assigned to this bin (1):
- OsR498G0305700600.01

MapMan bin: RNA processing > RNA 3'-end processing > snRNA maturation > DSP snRNA processing complex > component DSP3/SIEL
Identifier: 16.3.2.1.3
Parent bin: RNA processing > RNA 3'-end processing > snRNA maturation > DSP snRNA processing complex
